Organism: Actinidia chinensis
Source: MapMan bin assignment (PLAZA 5.0)

Genes assigned to this bin (1):
- Actinidia18395

MapMan bin: Multi-process regulation > phosphatidylinositol and inositol phosphate system > biosynthesis > inositol phosphate kinase activities > inositol trisphosphate kinase (ITPK4)
Identifier: 27.5.1.5.4
Parent bin: Multi-process regulation > phosphatidylinositol and inositol phosphate system > biosynthesis > inositol phosphate kinase activities
